Organism: Amblyomma sculptum. Proteins placed by automatic annotation (unreviewed entries).

Other members. Genes: A0A1E1XQG7

Pathway: phosphatidylinositol signaling pathway (signal transduction) in Amblyomma sculptum.
